UMP biosynthesis via salvage pathway in Actinophytocola oryzae

Class: Pyrimidine metabolism. Proteins placed by automatic annotation (unreviewed entries).

Sub-pathway: UMP from uracil
Step 1 of 1: uracil phosphoribosyltransferase (EC 2.4.2.9). Genes: upp (CLV71_120171, A0A4V3FQY5)
  UMP + diphosphate = 5-phospho-alpha-D-ribose 1-diphosphate + uracil [RHEA:13017]
